Organism: Lutibacter agarilyticus. Proteins placed by automatic annotation (unreviewed entries).

Member: ribonucleoside-diphosphate reductase (EC 1.17.4.1). Genes: SAMN06265371_102418 (A0A238W514)
  a 2'-deoxyribonucleoside 5'-diphosphate + [thioredoxin]-disulfide + H2O = a ribonucleoside 5'-diphosphate + [thioredoxin]-dithiol [RHEA:23252]
Other members. Genes: SAMN06265371_102417 (A0A238W461)

Pathway: DNA replication (genetic information processing) in Lutibacter agarilyticus.
